Regulon: Prupe.1G223600 targets
Species: Prunus persica
Database: PlantRegMap
Method: promoter motif matches that lie in conserved elements or pass the FunTFBS conservation filter

Targets with a functional binding site (FunTFBS) (34):
Prupe.8G235300 Prupe.7G113300 Prupe.7G068600 Prupe.8G014100 Prupe.8G098300 Prupe.1G443900 Prupe.7G037300 Prupe.4G039300 Prupe.1G316200 Prupe.1G065200 Prupe.1G552400 Prupe.7G153400 Prupe.1G555500 Prupe.1G425800 Prupe.4G178000 Prupe.2G268500 Prupe.1G389800 Prupe.2G017100 Prupe.1G012900 Prupe.6G181200 Prupe.1G526600 Prupe.8G212700 Prupe.8G242200 Prupe.7G259800 Prupe.7G020000
Prupe.4G196600 Prupe.7G140500 Prupe.1G415200 Prupe.5G231400 Prupe.4G068600 Prupe.2G143000 Prupe.4G091600 Prupe.1G252500 Prupe.5G127300

Targets with a motif in a conserved element (95):
Prupe.6G028200, Prupe.6G104900, Prupe.7G155200, Prupe.5G214100, Prupe.3G079800, Prupe.4G004800, Prupe.3G014600, Prupe.4G173700, Prupe.6G097500, Prupe.6G363400, Prupe.4G036700, Prupe.4G128000, Prupe.3G039200, Prupe.6G314200, Prupe.6G167400, Prupe.2G028700, Prupe.1G105400, Prupe.2G204000, Prupe.1G215800, Prupe.3G267600, Prupe.1G089700, Prupe.7G270200, Prupe.5G149000, Prupe.4G002500, Prupe.6G024600,
Prupe.3G116600, Prupe.6G018000, Prupe.3G231700, Prupe.4G149600, Prupe.3G087200, Prupe.5G171500, Prupe.1G078400, Prupe.7G155100, Prupe.1G071900, Prupe.1G105500, Prupe.3G290100, Prupe.2G251000, Prupe.1G133200, Prupe.3G104200, Prupe.6G307000, Prupe.5G236700, Prupe.7G218500, Prupe.5G146500, Prupe.7G142900, Prupe.3G280100, Prupe.6G018200, Prupe.1G386600, Prupe.4G016000, Prupe.5G087500, Prupe.4G159600,
Prupe.1G544200, Prupe.4G016100, Prupe.6G247200, Prupe.6G010800, Prupe.7G152500, Prupe.6G205100, Prupe.1G196600, Prupe.1G089800, Prupe.6G087300, Prupe.6G061700, Prupe.3G029800, Prupe.3G047700, Prupe.4G055100, Prupe.2G177300, Prupe.6G179800, Prupe.8G166900, Prupe.6G031700, Prupe.2G080400, Prupe.6G320100, Prupe.1G465000, Prupe.4G077800, Prupe.3G207800, Prupe.7G000200, Prupe.6G034700, Prupe.1G320700,
Prupe.7G140200, Prupe.3G115700, Prupe.3G134100, Prupe.6G318500, Prupe.4G262500, Prupe.4G022800, Prupe.6G004100, Prupe.6G059100, Prupe.4G060700, Prupe.5G065400, Prupe.6G026100, Prupe.3G052400, Prupe.5G125500, Prupe.2G214700, Prupe.4G215400, Prupe.1G376200, Prupe.2G250600, Prupe.8G209300, Prupe.2G290400, Prupe.4G065100
